Pathway: Ascorbate and aldarate metabolism - Aricia agestis (brown argus)
KEGG pathway aage00053
Organism: Aricia agestis (brown argus) (Eukaryotes > Animals > Insects > Lepidoptera)
Genes are placed on KEGG's reference pathway by orthology. The organism may not use every step.
Class: Metabolism > Carbohydrate metabolism

Ascorbate biosynthesis, animals, glucose-1P => ascorbate (module M00129, partly present)
1. D-Glucose 1-phosphate => UDP-glucose. UTP + D-Glucose 1-phosphate <=> Diphosphate + UDP-glucose (R00289, EC 2.7.7.9). Catalysed by UTP--glucose-1-phosphate uridylyltransferase: UGP (121736129).
2. UDP-glucose => UDP-glucuronate. UDP-glucose + H2O + 2 NAD+ <=> UDP-glucuronate + 2 NADH + 2 H+ (R00286, EC 1.1.1.22). Catalysed by UDPglucose 6-dehydrogenase: sgl (121725738).
3. UDP-glucuronate <=> beta-D-Glucuronoside. UDP-glucuronate + ROH <=> UDP + beta-D-Glucuronoside (R01383, EC 2.4.1.17). Catalysed by glucuronosyltransferase: UGT39C1 (121733212), 121733306, 121725707, 121725708, 121725709, UGT47A1 (121725977), 121739544, 121739704, Ugt2 (121726567), UGT44A1 (121734597), 121734600, 121734601, 121739882, 121740372, 121740373, 121740375, 121740376, 121740378, 121735037, 121735038, 121727781, 121727877, 121728087, 121728091, 121728092, 121728093, 121728109, 121728112, 121728201, 121728474, 121728475, 121728994, 121736012, 121736193, 121736195, 121736611, 121731564, 121736887, 121725485, 121725486, 121725491, 121725552, 121738533.
4. beta-D-Glucuronoside => D-Glucuronate. H2O + beta-D-Glucuronoside <=> D-Glucuronate + Alcohol (R01478, EC 3.2.1.31). Catalysed by beta-glucuronidase: 121733216.
5. D-Glucuronate <=> L-Gulonate. L-Gulonate + NADP+ <=> D-Glucuronate + NADPH + H+ (R01481, EC 1.1.1.2). Catalysed by alcohol dehydrogenase (NADP+): 121725988.
6. L-Gulonate <=> L-Gulono-1,4-lactone. L-Gulono-1,4-lactone + H2O <=> L-Gulonate (R02933, EC 3.1.1.17). Catalysed by gluconolactonase: 121734001, 121735912, 121735949.
7. L-Gulono-1,4-lactone => Ascorbate. Reaction R03184 then R00647 or R10053. No gene is listed for this step.

Further reactions
  myo-Inositol => D-Glucuronate. myo-Inositol + Oxygen <=> D-Glucuronate + H2O (R01184, EC 1.13.99.1). Catalysed by inositol oxygenase: 121727826.
  UDP-glucuronate => D-Glucuronate. UDP-glucuronate + H2O <=> UDP + D-Glucuronate (R08615, EC 2.4.1.17). Catalysed by glucuronosyltransferase: UGT39C1, 121733306, 121725707, 121725708, 121725709, UGT47A1, 121739544, 121739704, Ugt2, UGT44A1, 121734600, 121734601, 121739882, 121740372, 121740373, 121740375, 121740376, 121740378, 121735037, 121735038, 121727781, 121727877, 121728087, 121728091, 121728092, 121728093, 121728109, 121728112, 121728201, 121728474, 121728475, 121728994, 121736012, 121736193, 121736195, 121736611, 121731564, 121736887, 121725485, 121725486, 121725491, 121725552, 121738533.
  D-Glucuronolactone <=> D-Glucarate. D-Glucuronolactone + NAD+ + 2 H2O <=> D-Glucarate + NADH + H+ (R02957, EC 1.2.1.3). Catalysed by aldehyde dehydrogenase (NAD+): Aldh (121734511), 121739975, 121739976, 121727004, Aldh-III (121737051); aldehyde dehydrogenase family 7 member A1: Aldh7A1 (121731558).
  2,5-Dioxopentanoate <=> 2-Oxoglutarate. 2,5-Dioxopentanoate + NADP+ + H2O <=> 2-Oxoglutarate + NADPH + H+ (R00264, EC 1.2.1.3). Catalysed by aldehyde dehydrogenase (NAD+): Aldh, 121739975, 121739976, 121727004, Aldh-III.
